Amino Acid Metabolism in Marinomonas ushuaiensis DSM 15871
Subsystem of EMBL GEMs Marinomonas ushuaiensis DSM 15871, a genome-scale metabolic model of Marinomonas ushuaiensis DSM 15871. It holds 3 reactions and 4 genes.
The model file names no subsystems; reactions are grouped by the subsystem or pathway that their identifiers have in BiGG, VMH, KEGG or MetaCyc, so a group may be only a fragment of its pathway.

reaction | equation | compartment | EC | gene rule | PMID
CSPMDDH: Carboxyspermidine dehydrogenase | L-Aspartate 4-semialdehyde + H+ + Nicotinamide adenine dinucleotide phosphate - reduced + Putrescine -> H2O + Nicotinamide adenine dinucleotide phosphate + Carboxyspermidine | cytosol | 1.5.1.43 | WP_036160226.1 | -
CSPMDDC: Carboxynorspermidine decarboxylase | H+ + Carboxyspermidine -> CO2 + Spermidine | cytosol | 4.1.1.96 | WP_036160228.1 | -
ORNTAC: Ornithine transacetylase | N2-Acetyl-L-ornithine + L-Glutamate <-> N-Acetyl-L-glutamate + Ornithine | cytosol | 2.3.1.35 | WP_036160719.1 or WP_036162517.1 | -

Genes: WP_036160228.1, WP_036160226.1, WP_036160719.1, WP_036162517.1